Organism: Zea mays
Source: MapMan bin assignment (PLAZA 5.0)

Genes assigned to this bin (2):
- LOC100193096 (putative L-cysteine desulfhydrase chloroplastic)
- LOC100284775 (uncharacterized LOC100284775)

MapMan bin: Amino acid metabolism > degradation > cysteine > cysteine desulfhydrase
Identifier: 4.2.6.3
Parent bin: Amino acid metabolism > degradation > cysteine
